One subsystem of Gut microbiome atlas model msp_0622, a genome-scale metabolic model of unclassified Christensenellaceae-Catabacteriaceae (metagenomic species pangenome msp_0622): 3 reactions.
The model file names no subsystems; reactions are grouped by the subsystem or pathway that their identifiers have in BiGG, VMH, KEGG or MetaCyc, so a group may be only a fragment of its pathway.

1. myo-Inositol 1-phosphate phosphahydrolase, EC 3.1.3.25
   H2O + Inositol 1-phosphate => Phosphate + H+ + L-Inositol  (cytosol)

2. myo-Inositol 4-phosphate phosphahydrolase, EC 3.1.3.25
   H2O + Inositol 4-phosphate => Phosphate + H+ + L-Inositol  (cytosol)

3. 2,4,6/3,5-Pentahydroxycyclohexanone hydro-lyase, EC 4.2.1.44
   2-Inosose => H2O + DKDI  (cytosol)

Subsystem: Inositol phosphate metabolism